Gluconeogenesis in Lactobacillus johnsonii N6.2

Class: Carbohydrate biosynthesis. Proteins placed by automatic annotation (unreviewed entries).

Member: glucose-6-phosphate isomerase (EC 5.3.1.9). Genes: pgi (T285_06150, A0A7D9N6Y0)
  alpha-D-glucose 6-phosphate = beta-D-fructose 6-phosphate [RHEA:11816]
Member: triose-phosphate isomerase (EC 5.3.1.1). Genes: tpiA (T285_06410, A0A7D9N734)
  D-glyceraldehyde 3-phosphate = dihydroxyacetone phosphate [RHEA:18585]
Member: phosphoenolpyruvate carboxykinase (ATP) (EC 4.1.1.49). Genes: T285_00840 (A0A7D9N4G6)
  oxaloacetate + ATP = phosphoenolpyruvate + ADP + CO2 [RHEA:18617]
